# Protein homeostasis > ubiquitin-proteasome system > ubiquitin-fold protein conjugation > Cullin-based ubiquitylation complexes > CUL4-DDB1 E3 ubiquitin ligase complexes > substrate adaptor activities > substrate adaptor (ASG2)

Organism: Tripterygium wilfordii
Source: MapMan bin assignment (PLAZA 5.0)

Genes assigned to this bin (2):
- TWI12G0736
- TWI56G1288

Identifier: 19.2.2.8.3.4.3
Parent bin: Protein homeostasis > ubiquitin-proteasome system > ubiquitin-fold protein conjugation > Cullin-based ubiquitylation complexes > CUL4-DDB1 E3 ubiquitin ligase complexes > substrate adaptor activities
